# Nucleotide metabolism > pyrimidines > de novo biosynthesis > UMP synthase

Organism: Brassica rapa
Source: MapMan bin assignment (PLAZA 5.0)

Genes assigned to this bin (2):
- BraA04t16236Z
- BraA07t29896Z

Identifier: 6.2.1.5
Parent bin: Nucleotide metabolism > pyrimidines > de novo biosynthesis
